Organism: Brassica rapa FPsc
Source: Brapa_FPscCyc table of 20180702 (computationally predicted pathway/genome database)

Reaction steps:
1. UDP-α-D-glucose + dihydrozeatin-9-N-glucoside => H+ + dihydrozeatin-9-N-glucoside-O-glucoside + UDP (EC 2.4.1)
   enzyme: dihydrozeatin-9-N-glucoside O-β-D-glucosyltransferase, encoded by Brara.A02733, Brara.B02326, Brara.C01536, Brara.D01677, Brara.E00800, Brara.E00801, Brara.E02022, Brara.G01007, Brara.G01008, Brara.G01009, Brara.H02244, Brara.I03315, Brara.I03317, Brara.I03318, Brara.I03606
2. UDP-α-D-glucose + cis-zeatin => cis-zeatin-O-glucoside + H+ + UDP (EC 2.4.1.215)
   enzyme: UDP-glucose:cis-zeatin O-β-D-glucosyltransferase, encoded by Brara.A02733, Brara.B02326, Brara.C01536, Brara.C01842, Brara.C01843, Brara.C01844, Brara.D01677, Brara.D02236, Brara.D02237, Brara.E00800, Brara.E00801, Brara.E00812, Brara.E00813, Brara.E00814, Brara.E00815, Brara.E00816, Brara.E02022, Brara.G01007, Brara.G01008, Brara.G01009, Brara.H02244, Brara.I03315, Brara.I03317, Brara.I03318, Brara.I03606, Brara.J02629
3. UDP-α-D-glucose + dihydrozeatin => H+ + dihydrozeatin-O-glucoside + UDP (EC 2.4.1)
   enzyme: UDP-glucose:dihydrozeatin O-β-D-glucosyltransferase, encoded by Brara.A02733, Brara.B02326, Brara.C01536, Brara.D01677, Brara.E00800, Brara.E00801, Brara.E02022, Brara.G01007, Brara.G01008, Brara.G01009, Brara.H02244, Brara.I03315, Brara.I03317, Brara.I03318, Brara.I03606
4. UDP-α-D-glucose + trans-zeatin => H+ + trans-zeatin-O-glucoside + UDP (EC 2.4.1.203)
   enzyme: UDP-glucose:trans-zeatin O-β-D-glucosyltransferase, encoded by Brara.A02733, Brara.B02326, Brara.C01536, Brara.D01677, Brara.E00800, Brara.E00801, Brara.E02022, Brara.G01007, Brara.G01008, Brara.G01009, Brara.H02244, Brara.I03315, Brara.I03317, Brara.I03318, Brara.I03606

Genes (26): Brara.A02733, Brara.B02326, Brara.C01536, Brara.D01677, Brara.E00800, Brara.E00801, Brara.E02022, Brara.G01007, Brara.G01008, Brara.G01009, Brara.H02244, Brara.I03315, Brara.I03317, Brara.I03318, Brara.I03606, Brara.C01842, Brara.C01843, Brara.C01844, Brara.D02236, Brara.D02237, Brara.E00812, Brara.E00813, Brara.E00814, Brara.E00815, Brara.E00816, Brara.J02629

The pathway described above is: cytokinin-O-glucosides biosynthesis

Identifier: PWY-2902
Pathway class: Cytokinin Biosynthesis; Metabolic Clusters
Linked pathways: dihydrozeatin-9-N-glucoside -> cytokinins 9-N-glucoside biosynthesis; trans-zeatin -> trans-zeatin biosynthesis; cis-zeatin -> cis-zeatin biosynthesis
Evidence in the reference record: experimental
References: PMID 15342621

Summary (from the reference record of this pathway):
Glucosylation of cytokinins is a well recognized modification that is thought to play an important role in hormonal homeostasis. Several types of cytokinins conjugation exist which render cytokinins inactive: O-xylosylation, O-glucosylation, and N-glucosylation. Zeatin-O-glucoside occurs in all plants examined and is thought to be important in transport, storage, and protection against zeatin oxidases [PMID 4214594]. These suggested role are supported by the findings that O-glucosylation is reversible (these conjugates can be converted back into active cytokinins by β-glucosidases [PMID 8235622]), and the O-glucosides are resistant to cleavage of the N6-side chain by cytokinin oxidases [PMID 12721786]. To date a number of genes encoding UDP-O-glucosyltransferases have been characterized in several plants. The genetic manipulation leading to controlled expression of those enzymes should allow a more precise assessment of the function of O-glucosylated cytokinins in regulating growth and development [PMID 9874810].
